Protoheme biosynthesis in Crocuta crocuta

Class: Porphyrin-containing compound metabolism. Proteins placed by automatic annotation (unreviewed entries).

Sub-pathway: protoheme from protoporphyrin-IX
Step 1 of 1: protoporphyrin ferrochelatase (EC 4.98.1.1). Genes: Fech (FOF47_R10794, A0A6G1AHH9)
  heme b + 2 H(+) = protoporphyrin IX + Fe(2+) [RHEA:22584]
